Metabolic network seed_Seed99287_1 of Salmonella typhimurium (strain LT2 / SGSC1412 / ATCC 700720): one group of reactions.

- glutathione gamma-glutamylaminopeptidase (rxn00350): L-cysteinylglycine + L-glutamate <=> glutathione + H2O [cytoplasm]. Genes: peg.3428
- (5-Glutamyl)-peptide:amino-acid 5-glutamyltransferase (rxn02791): 3-cyano-L-alanine + H(+) + L-glutamate <=> gamma-glutamyl-beta-cyanoalanine + H2O [cytoplasm]. Genes: peg.3428
- gamma-glutamyltranspeptidase family protein (rxn02792): 3-cyano-L-alanine + H(+) + L-glutamate => gamma-glutamyl-beta-aminopropiononitrile + CO2 + H2O [cytoplasm]. Genes: peg.3428
- myristoyl-glycerol-3-phosphate O-acyltransferase (rxn10203): tetradecanoyl-CoA + sn-glycerol 3-phosphate => CoA + 1-tetradecanoyl-sn-glycerol 3-phosphate [cytoplasm]. Genes: (peg.1153 and peg.3098) or peg.4073
- acyl-CoA:sn-glycerol-3-phosphate 1-O-acyltransferase (rxn10204): octadecanoyl-CoA + sn-glycerol 3-phosphate => CoA + 1-octadecanoyl-sn-glycero-3-phosphate [cytoplasm]. Genes: (peg.1153 and peg.3098) or peg.4073
- 2-methylbutanoyl-CoA:[acyl-carrier-protein] transferase (rxn05358): CoA + 2-methylbutyryl-ACP <=> (2S)-2-methylbutanoyl-CoA + ACP [cytoplasm]. Genes: peg.1155
- 4-methyl-3-oxo-hexanoyl-ACP:malonyl-[acyl-carrier-protein] C-acyltransferase (decarboxylating) (rxn05359): Malonyl-acyl-carrierprotein- + 2-methylbutyryl-ACP => 4-methyl-3-oxo-hexanoyl-ACP + CO2 + ACP [cytoplasm]. Genes: peg.1154 and peg.1158
- 4-methyl-hexanoyl-ACP:malonyl-[acyl-carrier-protein] C-acyltransferase (decarboxylating) (rxn05363): Malonyl-acyl-carrierprotein- + 4-methyl-hexanoyl-ACP => 6-methyl-3-oxo-octanoyl-ACP + CO2 + ACP [cytoplasm]. Genes: peg.1154 and peg.1158
- 6-methyl-octanoyl-ACP:malonyl-[acyl-carrier-protein] C-acyltransferase (decarboxylating) (rxn05367): Malonyl-acyl-carrierprotein- + 6-methyl-octanoyl-ACP => 8-methyl-3-oxo-decanoyl-ACP + CO2 + ACP [cytoplasm]. Genes: peg.1154 and peg.1158
- 8-methyl-decanoyl-ACP:malonyl-[acyl-carrier-protein] C-acyltransferase (decarboxylating) (rxn05371): Malonyl-acyl-carrierprotein- + 8-methyl-decanoyl-ACP => CO2 + ACP + 10-methyl-3-oxo-dodecanoyl-ACP [cytoplasm]. Genes: peg.1154 and peg.1158
- 10-methyl-dodecanoyl-ACP:malonyl-[acyl-carrier-protein] C-acyltransferase (decarboxylating) (rxn05375): Malonyl-acyl-carrierprotein- + 10-methyl-dodecanoyl-ACP => CO2 + ACP + 12-methyl-3-oxo-tetra-decanoyl-ACP [cytoplasm]. Genes: peg.1154 and peg.1158
- 12-methyl-tetra-decanoyl-ACP:malonyl-[acyl-carrier-protein] C-acyltransferase (decarboxylating) (rxn05379): 12-methyl-tetra-decanoyl-ACP + Malonyl-acyl-carrierprotein- => CO2 + ACP + 14-methyl-3-oxo-hexa-decanoyl-ACP [cytoplasm]. Genes: peg.1154 and peg.1158
- 3-methylbutanoyl-CoA:[acyl-carrier-protein] transferase (rxn05383): 3-methylbutanoyl-CoA + ACP <=> isovaleryl-ACP + CoA [cytoplasm]. Genes: peg.1155
- 3-methylbutanoyl-ACP:malonyl-[acyl-carrier-protein] C-acyltransferase (decarboxylating) (rxn05384): isovaleryl-ACP + Malonyl-acyl-carrierprotein- => 5-methyl-3-oxo-hexanoyl-ACP + CO2 + ACP [cytoplasm]. Genes: peg.1154 and peg.1158
- 5-methyl-hexanoyl-ACP:malonyl-[acyl-carrier-protein] C-acyltransferase (decarboxylating) (rxn05388): Malonyl-acyl-carrierprotein- + 5-methyl-hexanoyl-ACP => 7-methyl-3-oxo-octanoyl-ACP + CO2 + ACP [cytoplasm]. Genes: peg.1154 and peg.1158
- 7-methyl-octanoyl-ACP:malonyl-[acyl-carrier-protein] C-acyltransferase (decarboxylating) (rxn05392): Malonyl-acyl-carrierprotein- + 7-methyl-octanoyl-ACP => 9-methyl-3-oxo-decanoyl-ACP + CO2 + ACP [cytoplasm]. Genes: peg.1154 and peg.1158
- 9-methyl-decanoyl-ACP:malonyl-[acyl-carrier-protein] C-acyltransferase (decarboxylating) (rxn05396): Malonyl-acyl-carrierprotein- + 9-methyl-decanoyl-ACP => CO2 + ACP + 11-methyl-3-oxo-dodecanoyl-ACP [cytoplasm]. Genes: peg.1154 and peg.1158
- 11-methyl-dodecanoyl-ACP:malonyl-[acyl-carrier-protein] C-acyltransferase (decarboxylating) (rxn05400): Malonyl-acyl-carrierprotein- + 11-methyl-dodecanoyl-ACP => CO2 + ACP + 13-methyl-3-oxo-tetra-decanoyl-ACP [cytoplasm]. Genes: peg.1154 and peg.1158
- 13-methyl-tetra-decanoyl-ACP:malonyl-[acyl-carrier-protein] C-acyltransferase (decarboxylating) (rxn05404): 13-methyl-tetra-decanoyl-ACP + Malonyl-acyl-carrierprotein- => CO2 + ACP + 15-methyl-3-oxo-hexa-decanoyl-ACP [cytoplasm]. Genes: peg.1154 and peg.1158
- 2-methylpropionyl-CoA:[acyl-carrier-protein] transferase (rxn05408): 2-methylpropanoyl-CoA + ACP <=> isobutyryl-ACP + CoA [cytoplasm]. Genes: peg.1155
- 2-methylpropionyl-ACP:malonyl-[acyl-carrier-protein] C-acyltransferase (decarboxylating) (rxn05409): isobutyryl-ACP + Malonyl-acyl-carrierprotein- => 4-methyl-3-oxo-pentanoyl-ACP + CO2 + ACP [cytoplasm]. Genes: peg.1154 and peg.1158
- 4-methyl-pentanoyl-ACP:malonyl-[acyl-carrier-protein] C-acyltransferase (decarboxylating) (rxn05413): Malonyl-acyl-carrierprotein- + 4-methyl-pentanoyl-ACP => 6-methyl-3-oxo-heptanoyl-ACP + CO2 + ACP [cytoplasm]. Genes: peg.1154 and peg.1158
- 6-methyl-heptanoyl-ACP:malonyl-[acyl-carrier-protein] C-acyltransferase (decarboxylating) (rxn05417): Malonyl-acyl-carrierprotein- + 6-methyl-heptanoyl-ACP => 8-methyl-3-oxo-nonanoyl-ACP + CO2 + ACP [cytoplasm]. Genes: peg.1154 and peg.1158
- 8-methyl-nonanoyl-ACP:malonyl-[acyl-carrier-protein] C-acyltransferase (decarboxylating) (rxn05421): Malonyl-acyl-carrierprotein- + 8-methyl-nonanoyl-ACP => CO2 + ACP + 10-methyl-3-oxo-undecanoyl-ACP [cytoplasm]. Genes: peg.1154 and peg.1158
- 10-methyl-undecanoyl-ACP:malonyl-[acyl-carrier-protein] C-acyltransferase (decarboxylating) (rxn05425): Malonyl-acyl-carrierprotein- + 10-methyl-undecanoyl-ACP => CO2 + ACP + 12-methyl-3-oxo-tridecanoyl-ACP [cytoplasm]. Genes: peg.1154 and peg.1158
- 12-methyl-tridecanoyl-ACP:malonyl-[acyl-carrier-protein] C-acyltransferase (decarboxylating) (rxn05429): 12-methyl-tridecanoyl-ACP + Malonyl-acyl-carrierprotein- => CO2 + ACP + 14-methyl-3-oxo-pentadecanoyl-ACP [cytoplasm]. Genes: peg.1154 and peg.1158
- 12-methyl-tetra-decanoyl-ACP:[acyl-carrier-protein] transferase (rxn05451): CoA + 12-methyl-tetra-decanoyl-ACP <=> fa4coa + ACP [cytoplasm]. Genes: peg.1155
- 14-methyl-hexa-decanoyl-ACP:[acyl-carrier-protein] transferase (rxn05452): CoA + 14-methyl-hexa-decanoyl-ACP <=> fa12coa + ACP [cytoplasm]. Genes: peg.1155
- 13-methyl-tetra-decanoyl-ACP:[acyl-carrier-protein] transferase (rxn05453): CoA + 13-methyl-tetra-decanoyl-ACP <=> fa3coa + ACP [cytoplasm]. Genes: peg.1155
- 15-methyl-hexa-decanoyl-ACP:[acyl-carrier-protein] transferase (rxn05454): CoA + 15-methyl-hexa-decanoyl-ACP <=> fa11coa + ACP [cytoplasm]. Genes: peg.1155
- 12-methyl-tridecanoyl-ACP:[acyl-carrier-protein] transferase (rxn05455): CoA + 12-methyl-tridecanoyl-ACP <=> fa1coa + ACP [cytoplasm]. Genes: peg.1155
- 14-methyl-pentadecanoyl-ACP:[acyl-carrier-protein] transferase (rxn05456): CoA + 14-methyl-pentadecanoyl-ACP <=> fa6coa + ACP [cytoplasm]. Genes: peg.1155
- stearyl-ACP:[acyl-carrier-protein] transferase (rxn05459): octadecanoyl-CoA + ACP <=> CoA + Octodecanoyl-ACP [cytoplasm]. Genes: peg.1155
- 3-Oxooctodecanoyl-ACP:malonyl-[acyl-carrier-protein] C-acyltransferase (decarboxylating) (rxn05460): palmitoyl-[acyl-carrier protein] + Malonyl-acyl-carrierprotein- => 3-Oxooctodecanoyl-ACP + CO2 + ACP [cytoplasm]. Genes: peg.1154 and peg.1158
- 1-tetradecanoyl-sn-glycerol 3-phosphate O-acyltransferase (n-C12:0) (rxn08083): 1-dodecanoyl-sn-glycerol 3-phosphate + Dodecanoyl-ACP => ACP + 1,2-didodecanoyl-sn-glycerol 3-phosphate [cytoplasm]. Genes: peg.3064
- 1-tetradec-7-enoyl-sn-glycerol 3-phosphate O-acyltransferase (n-C14:1) (rxn08085): (Z)-tetradec-7-enoyl-[acyl-carrier protein] + 1-(7Z-tetradecenoyl)-sn-glycero-3-phosphate(2-) => ACP + 1,2-ditetradec-7-enoyl-sn-glycerol 3-phosphate [cytoplasm]. Genes: peg.3064
- 1-hexadecanoyl-sn-glycerol 3-phosphate O-acyltransferase (n-C16:0) (rxn08086): O-(S-hexadecanoylpantetheine-4'-phosphoryl)-L-serine residue + 1-hexadecanoyl-sn-glycerol 3-phosphate => 1,2-dihexadecanoyl-sn-glycerol 3-phosphate + ACP [cytoplasm]. Genes: peg.3064
- 1-hexadec-7-enoyl-sn-glycerol 3-phosphate O-acyltransferase (n-C16:1) (rxn08087): Hexadecenoyl-ACP + 1-hexadec-9-enoyl-sn-glycerol 3-phosphate => ACP + 1,2-dihexadec-9-enoyl-sn-glycerol 3-phosphate [cytoplasm]. Genes: peg.3064
- 1-octadecanoyl-sn-glycerol 3-phosphate O-acyltransferase (n-C18:0) (rxn08088): Octadecanoyl-ACP + 1-octadecanoyl-sn-glycero-3-phosphate => 1,2-dioctadecanoyl-sn-glycerol 3-phosphate + ACP [cytoplasm]. Genes: peg.3064
- 1-octadec-7-enoyl-sn-glycerol 3-phosphate O-acyltransferase (n-C18:1) (rxn08089): Oleoyl-[acyl-carrier protein] + 1-octadec-11-enoyl-sn-glycerol 3-phosphate => ACP + 1,2-dioctadec-11-enoyl-sn-glycerol 3-phosphate [cytoplasm]. Genes: peg.3064
- glycerol-3-phosphate acyltransferase (C12:0) (rxn08546): sn-glycerol 3-phosphate + Dodecanoyl-ACP => 1-dodecanoyl-sn-glycerol 3-phosphate + ACP [cytoplasm]. Genes: (peg.1153 and peg.3098) or peg.4073
- glycerol-3-phosphate acyltransferase (C14:1) (rxn08548): sn-glycerol 3-phosphate + (Z)-tetradec-7-enoyl-[acyl-carrier protein] => ACP + 1-(7Z-tetradecenoyl)-sn-glycero-3-phosphate(2-) [cytoplasm]. Genes: (peg.1153 and peg.3098) or peg.4073
- glycerol-3-phosphate acyltransferase (C16:0) (rxn08549): sn-glycerol 3-phosphate + O-(S-hexadecanoylpantetheine-4'-phosphoryl)-L-serine residue => 1-hexadecanoyl-sn-glycerol 3-phosphate + ACP [cytoplasm]. Genes: (peg.1153 and peg.3098) or peg.4073
- glycerol-3-phosphate acyltransferase (C16:1) (rxn08550): sn-glycerol 3-phosphate + Hexadecenoyl-ACP => ACP + 1-hexadec-9-enoyl-sn-glycerol 3-phosphate [cytoplasm]. Genes: (peg.1153 and peg.3098) or peg.4073
- glycerol-3-phosphate acyltransferase (C18:0) (rxn08551): sn-glycerol 3-phosphate + Octadecanoyl-ACP => 1-octadecanoyl-sn-glycero-3-phosphate + ACP [cytoplasm]. Genes: (peg.1153 and peg.3098) or peg.4073
- glycerol-3-phosphate acyltransferase (C18:1) (rxn08552): sn-glycerol 3-phosphate + Oleoyl-[acyl-carrier protein] => 1-octadec-11-enoyl-sn-glycerol 3-phosphate + ACP [cytoplasm]. Genes: (peg.1153 and peg.3098) or peg.4073
- isoheptadecanoyl-glycerol-3-phosphate O-acyltransferase (rxn10205): sn-glycerol 3-phosphate + fa11coa => CoA + 1-isoheptadecanoyl-sn-glycerol 3-phosphate [cytoplasm]. Genes: (peg.1153 and peg.3098) or peg.4073
- anteisoheptadecanoyl-glycerol-3-phosphate O-acyltransferase (rxn10206): sn-glycerol 3-phosphate + fa12coa => CoA + 1-anteisoheptadecanoyl-sn-glycerol 3-phosphate [cytoplasm]. Genes: (peg.1153 and peg.3098) or peg.4073
- isotetradecanoyl-glycerol-3-phosphate O-acyltransferase (rxn10207): sn-glycerol 3-phosphate + fa1coa => CoA + 1-isotetradecanoyl-sn-glycerol 3-phosphate [cytoplasm]. Genes: (peg.1153 and peg.3098) or peg.4073
- isopentadecanoyl-glycerol-3-phosphate O-acyltransferase (rxn10208): sn-glycerol 3-phosphate + fa3coa => CoA + 1-isopentadecanoyl-sn-glycerol 3-phosphate [cytoplasm]. Genes: (peg.1153 and peg.3098) or peg.4073
- anteisopentadecanoyl-glycerol-3-phosphate O-acyltransferase (rxn10209): sn-glycerol 3-phosphate + fa4coa => CoA + 1-anteisopentadecanoyl-sn-glycerol 3-phosphate [cytoplasm]. Genes: (peg.1153 and peg.3098) or peg.4073
- isohexadecanoyl-glycerol-3-phosphate O-acyltransferase (rxn10210): sn-glycerol 3-phosphate + fa6coa => CoA + 1-isohexadecanoyl-sn-glycerol 3-phosphate [cytoplasm]. Genes: (peg.1153 and peg.3098) or peg.4073
- palmitoyl-1-acylglycerol-3-phosphate O-acyltransferase (rxn10211): hexadecanoyl-CoA + 1-hexadecanoyl-sn-glycerol 3-phosphate => CoA + 1,2-dihexadecanoyl-sn-glycerol 3-phosphate [cytoplasm]. Genes: peg.3064
- stearoyl-1-acylglycerol-3-phosphate O-acyltransferase (rxn10213): octadecanoyl-CoA + 1-octadecanoyl-sn-glycero-3-phosphate => CoA + 1,2-dioctadecanoyl-sn-glycerol 3-phosphate [cytoplasm]. Genes: peg.3064
- isoheptadecanoyl-1-acylglycerol-3-phosphate O-acyltransferase (rxn10214): fa11coa + 1-isoheptadecanoyl-sn-glycerol 3-phosphate => CoA + 1,2-diisoheptadecanoyl-sn-glycerol 3-phosphate [cytoplasm]. Genes: peg.3064
- anteisoheptadecanoyl-1-acylglycerol-3-phosphate O-acyltransferase (rxn10215): fa12coa + 1-anteisoheptadecanoyl-sn-glycerol 3-phosphate => CoA + 1,2-dianteisoheptadecanoyl-sn-glycerol 3-phosphate [cytoplasm]. Genes: peg.3064
- isotetradecanoyl-1-acylglycerol-3-phosphate O-acyltransferase (rxn10216): fa1coa + 1-isotetradecanoyl-sn-glycerol 3-phosphate => CoA + 1,2-diisotetradecanoyl-sn-glycerol 3-phosphate [cytoplasm]. Genes: peg.3064
- isopentadecanoyl-1-acylglycerol-3-phosphate O-acyltransferase (rxn10217): fa3coa + 1-isopentadecanoyl-sn-glycerol 3-phosphate => CoA + 1,2-diisopentadecanoyl-sn-glycerol 3-phosphate [cytoplasm]. Genes: peg.3064
- anteisopentadecanoyl-1-acylglycerol-3-phosphate O-acyltransferase (rxn10218): fa4coa + 1-anteisopentadecanoyl-sn-glycerol 3-phosphate => CoA + 1,2-dianteisopentadecanoyl-sn-glycerol 3-phosphate [cytoplasm]. Genes: peg.3064
- isohexadecanoyl-1-acylglycerol-3-phosphate O-acyltransferase (rxn10219): fa6coa + 1-isohexadecanoyl-sn-glycerol 3-phosphate => CoA + 1,2-diisohexadecanoyl-sn-glycerol 3-phosphate [cytoplasm]. Genes: peg.3064
- Acyl-[acyl-carrier-protein]:malonyl-[acyl-carrier-protein] C-acyltransferase (decarboxylating) (rxn05347): Acetyl-ACP + Malonyl-acyl-carrierprotein- => CO2 + acetoacetyl-[acp] + ACP [cytoplasm]. Genes: (peg.1154 and peg.1158) or peg.2301
- Malonyl-CoA:[acyl-carrier-protein] S-malonyltransferase (rxn05465): malonyl-CoA + ACP <=> CoA + Malonyl-acyl-carrierprotein- [cytoplasm]. Genes: peg.1155
- (3R)-3-hydroxymyristoyl-[acyl-carrier protein]:UDP-3-O-[(3R)-3-hydroxymyristoyl]-alpha-D-glucosamine N-acetyltransferase (rxn06723): UDP-3-O-[(3R)-3-hydroxytetradecanoyl]-alpha-D-glucosamine + (3R)-3-Hydroxytetradecanoyl-[acyl-carrier protein] => UDP-2-N,3-O-bis[(3R)-3-hydroxytetradecanoyl]-alpha-D-glucosamine + ACP [cytoplasm]. Genes: peg.224
- (R)-3-Hydroxytetradecanoly-[acyl-carrier-protein]:UDP-N-acetyl-glucosamine 3-O-(3-hydroxytetradecanoyl)transferase (rxn06729): UDP-N-acetyl-alpha-D-glucosamine + (3R)-3-Hydroxytetradecanoyl-[acyl-carrier protein] => UDP-3-O-[(3R)-3-hydroxytetradecanoyl]-N-acetyl-alpha-D-glucosamine + ACP [cytoplasm]. Genes: peg.226
- dodecanoyl-[acyl-carrier-protein]:malonyl-[acyl-carrier-protein] C-acyltransferase (decarboxylating) (rxn05345): Dodecanoyl-ACP + Malonyl-acyl-carrierprotein- => CO2 + 3-oxotetradecanoyl-acp + ACP [cytoplasm]. Genes: (peg.1154 and peg.1158) or peg.2301
- butyryl-[acyl-carrier protein]:malonyl-[acyl-carrier-protein] C-acyltransferase (decarboxylating) (rxn05346): Butyryl-ACP + Malonyl-acyl-carrierprotein- => CO2 + 3-Oxohexanoyl-[acp] + ACP [cytoplasm]. Genes: (peg.1154 and peg.1158) or peg.2301
- hexanoyl-[acyl-carrier protein]:malonyl-[acyl-carrier-protein] C-acyltransferase (decarboxylating) (rxn05350): Hexanoyl-ACP + Malonyl-acyl-carrierprotein- => CO2 + 3-oxooctanoyl-acp + ACP [cytoplasm]. Genes: (peg.1154 and peg.1158) or peg.2301
- Octanoyl-[acyl-carrier protein]:malonyl-[acyl-carrier-protein] C-acyltransferase (decarboxylating) (rxn05343): Octanoyl-ACP + Malonyl-acyl-carrierprotein- => CO2 + 3-oxodecanoyl-acp + ACP [cytoplasm]. Genes: (peg.1154 and peg.1158) or peg.2301
- Decanoyl-[acyl-carrier protein]:malonyl-[acyl-carrier-protein] C-acyltransferase (decarboxylating) (rxn05348): Decanoyl-ACP + Malonyl-acyl-carrierprotein- => CO2 + 3-oxododecanoyl-acp + ACP [cytoplasm]. Genes: (peg.1154 and peg.1158) or peg.2301
- Tetradecanoyl-[acyl-carrier protein]:malonyl-[acyl-carrier-protein] C-acyltransferase (decarboxylating) (rxn05344): myristoyl-[acyl-carrier protein] + Malonyl-acyl-carrierprotein- => CO2 + 3-oxohexadecanoyl-acp + ACP [cytoplasm]. Genes: (peg.1154 and peg.1158) or peg.2301
- R05075 (rxn06848): alpha-Kdo-(2->4)-alpha-Kdo-(2->6)-(dodecanoyl)-lipid IVA (E. coli) + myristoyl-[acyl-carrier protein] => alpha-Kdo-(2->4)-alpha-Kdo-(2->6)-lipid A (E. coli) + ACP [cytoplasm]. Genes: peg.1829
- R05146 (rxn06865): alpha-Kdo-(2->4)-alpha-Kdo-(2->6)-lipid IVA (E. coli) + Dodecanoyl-ACP => alpha-Kdo-(2->4)-alpha-Kdo-(2->6)-(dodecanoyl)-lipid IVA (E. coli) + ACP [cytoplasm]. Genes: peg.1117 or peg.2323
- glycerol-3-phosphate acyltransferase (C14:0) (rxn08547): sn-glycerol 3-phosphate + myristoyl-[acyl-carrier protein] => 1-tetradecanoyl-sn-glycerol 3-phosphate + ACP [cytoplasm]. Genes: (peg.1153 and peg.3098) or peg.4073
- myristoyl-1-acylglycerol-3-phosphate O-acyltransferase (rxn10212): tetradecanoyl-CoA + 1-tetradecanoyl-sn-glycerol 3-phosphate => CoA + 1,2-ditetradecanoyl-sn-glycerol 3-phosphate [cytoplasm]. Genes: peg.3064
- 1-tetradecanoyl-sn-glycerol 3-phosphate O-acyltransferase (n-C14:0) (rxn08084): 1-tetradecanoyl-sn-glycerol 3-phosphate + myristoyl-[acyl-carrier protein] => 1,2-ditetradecanoyl-sn-glycerol 3-phosphate + ACP [cytoplasm]. Genes: peg.3064
- glycerol-3-phosphate: acyl-coa acyltransferase (16:0) (rxn10202): hexadecanoyl-CoA + sn-glycerol 3-phosphate => CoA + 1-hexadecanoyl-sn-glycerol 3-phosphate [cytoplasm]. Genes: (peg.1153 and peg.3098) or peg.4073
- (3R)-3-Hydroxybutanoyl-[acyl-carrier-protein] hydro-lyase (rxn05333): (R)-3-Hydroxydecanoyl-[acyl-carrier protein] <=> trans-Dec-2-enoyl-[acp] + H2O [cytoplasm]. Genes: peg.225 or peg.1034
- (3R)-3-Hydroxybutanoyl-[acyl-carrier-protein] hydro-lyase (rxn05331): trans-Dodec-2-enoyl-[acp] + H2O <=> D-3-Hydroxydodecanoyl-[acp] [cytoplasm]. Genes: peg.225 or peg.1034
- (3R)-3-Hydroxypalmitoyl-[acyl-carrier-protein] hydro-lyase (rxn05335): (3R)-3-Hydroxytetradecanoyl-[acyl-carrier protein] <=> (2E)-Tetradecenoyl-[acp] + H2O [cytoplasm]. Genes: peg.225 or peg.1034
- (3R)-3-Hydroxypalmitoyl-[acyl-carrier-protein] hydro-lyase (rxn05332): trans-Hexadec-2-enoyl-[acp] + H2O <=> (3R)-3-Hydroxypalmitoyl-[acyl-carrier protein] [cytoplasm]. Genes: peg.225 or peg.1034
- (3R)-3-Hydroxybutanoyl-[acyl-carrier-protein] hydro-lyase (rxn05329): trans-but-2-enoyl-[acp] + H2O <=> (3R)-3-Hydroxybutanoyl-[acyl-carrier protein] [cytoplasm]. Genes: peg.225 or peg.1034
- (3R)-3-Hydroxybutanoyl-[acyl-carrier-protein] hydro-lyase (rxn05330): (2E)-Hexenoyl-[acp] + H2O <=> D-3-Hydroxyhexanoyl-[acp] [cytoplasm]. Genes: peg.225 or peg.1034
- (3R)-3-Hydroxybutanoyl-[acyl-carrier-protein] hydro-lyase (rxn05334): (3R)-3-Hydroxyoctanoyl-[acyl-carrier protein] <=> (2E)-Octenoyl-[acp] + H2O [cytoplasm]. Genes: peg.225 or peg.1034
- (3R)-3-Hydroxydecanoyl-[acyl-carrier-protein]:NADP+ oxidoreductase (rxn05338): NADP(+) + (R)-3-Hydroxydecanoyl-[acyl-carrier protein] <=> NADPH + 3-oxodecanoyl-acp [cytoplasm]. Genes: peg.1156
- (3R)-3-Hydroxydodecanoyl-[acyl-carrier-protein]:NADP+ oxidoreductase (rxn05340): NADP(+) + D-3-Hydroxydodecanoyl-[acp] <=> NADPH + 3-oxododecanoyl-acp [cytoplasm]. Genes: peg.1156
- (3R)-3-Hydroxytetradecanoyl-[acyl-carrier-protein]:NADP+ oxidoreductase (rxn05342): NADP(+) + (3R)-3-Hydroxytetradecanoyl-[acyl-carrier protein] <=> NADPH + 3-oxotetradecanoyl-acp [cytoplasm]. Genes: peg.1156
- (3R)-3-Hydroxypalmitoyl-[acyl-carrier-protein]:NADP+ oxidoreductase (rxn05336): NADP(+) + (3R)-3-Hydroxypalmitoyl-[acyl-carrier protein] <=> NADPH + 3-oxohexadecanoyl-acp [cytoplasm]. Genes: peg.1156
- (3R)-3-Hydroxybutanoyl-[acyl-carrier protein]:NADP+ oxidoreductase (rxn05339): NADP(+) + (3R)-3-Hydroxybutanoyl-[acyl-carrier protein] <=> NADPH + acetoacetyl-[acp] [cytoplasm]. Genes: peg.1156
- (3R)-3-Hydroxyhexanoyl-[acyl-carrier-protein]:NADP+ oxidoreductase (rxn05337): NADP(+) + D-3-Hydroxyhexanoyl-[acp] <=> NADPH + 3-Oxohexanoyl-[acp] [cytoplasm]. Genes: peg.1156
- (3R)-3-Hydroxyoctanoyl-[acyl-carrier-protein]:NADP+ oxidoreductase (rxn05341): NADP(+) + (3R)-3-Hydroxyoctanoyl-[acyl-carrier protein] <=> NADPH + 3-oxooctanoyl-acp [cytoplasm]. Genes: peg.1156
- butanoyl-CoA:acetyl-CoA C-butanoyltransferase (rxn00874): acetyl-CoA + butanoyl-CoA <=> 3-oxohexanoyl-CoA + CoA [cytoplasm]. Genes: peg.2913 or peg.2312 or peg.3841
- acetyl-CoA:[acyl-carrier-protein] S-acetyltransferase (rxn05349): acetyl-CoA + ACP <=> CoA + Acetyl-ACP [cytoplasm]. Genes: peg.1154 and peg.1158
- succinyl-CoA:enzyme N6-(dihydrolipoyl)lysine S-succinyltransferase (rxn01872): succinyl-CoA + (R)-dihydrolipoamide <=> CoA + S-succinyl-dihydrolipoamide [cytoplasm]. Genes: peg.710
- 3-methylbutanoyl-CoA:enzyme N6-(dihydrolipoyl)lysine S-(3-methylbutanoyl)transferase (rxn06586): 3-methylbutanoyl-CoA + (R)-dihydrolipoamide <=> CoA + [Dihydrolipoyllysine-residue (2-methylpropanoyl)transferase] S-(3-methylbutanoyl)dihydrolipoyllysine [cytoplasm]
- Acetyl-CoA:D-glucosamine-1-phosphate N-acetyltransferase (rxn03638): acetyl-CoA + alpha-D-glucosamine 1-phosphate => CoA + N-acetyl-D-mannosamine 1-phosphate + H(+) [cytoplasm]. Genes: peg.3735
- Acetyl-CoA:glycine C-acetyltransferase (rxn00274): acetyl-CoA + glycine <=> (2S)-2-amino-3-oxobutanoate + CoA [cytoplasm]. Genes: peg.3585
- Succinyl-CoA:L-homoserine O-succinyltransferase (rxn01304): succinyl-CoA + L-homoserine => CoA + O-succinyl-L-homoserine [cytoplasm]. Genes: peg.4020
- acetyl-CoA:3-methyl-2-oxobutanoate C-acetyltransferase (thioester-hydrolysing, carboxymethyl-forming) (rxn00902): acetyl-CoA + 3-methyl-2-oxobutanoate + H2O => CoA + H(+) + (2S)-2-isopropylmalate [cytoplasm]. Genes: peg.111
- propanoyl-CoA:formate C-propanoyltransferase (rxn04794): propanoyl-CoA + formate <=> CoA + 2-oxobutanoate [cytoplasm]. Genes: peg.807 or peg.938 or peg.3131 or peg.3967
- propanoyl-CoA:phosphate propanoyltransferase (rxn00670): propanoyl-CoA + phosphate <=> CoA + propanoyl phosphate [cytoplasm]. Genes: peg.2261
- Acetyl-CoA:formate C-acetyltransferase (rxn00157): acetyl-CoA + formate <=> CoA + pyruvate [cytoplasm]. Genes: peg.3131 or (peg.3967 and peg.3968) or (peg.807 and peg.808) or (peg.935 and peg.938)
- acetyl-CoA:phosphate acetyltransferase (rxn00173): acetyl-CoA + phosphate <=> CoA + acetyl phosphate [cytoplasm]. Genes: peg.2261
- acetyl-CoA:L-serine O-acetyltransferase (rxn00423): acetyl-CoA + L-serine => CoA + O-acetyl-L-serine [cytoplasm]. Genes: peg.3575
- SPERMACTRAN-RXN.c (rxn09264): acetyl-CoA + spermidine => CoA + H(+) + N(1)-acetylspermidine [cytoplasm]. Genes: peg.1453
- Spermidine acetyltransferase (N8) (rxn09265): acetyl-CoA + spermidine => CoA + N(8)-acetylspermidine + H(+) [cytoplasm]. Genes: peg.1453
- Succinyl-CoA:2,3,4,5-tetrahydropyridine-2,6-dicarboxylate N-succinyltransferase (rxn03031): succinyl-CoA + (S)-2,3,4,5-tetrahydrodipicolinate + H2O <=> CoA + (S)-2-succinylamino-6-oxoheptanedioate [cytoplasm]. Genes: peg.211
- acetyl-CoA:enzyme N6-(dihydrolipoyl)lysine S-acetyltransferase (rxn01871): acetyl-CoA + (R)-dihydrolipoamide <=> CoA + (R)-S(6)-acetyldihydrolipoamide [cytoplasm]. Genes: peg.151
- Decanoyl-CoA:acetyl-CoA C-acyltransferase (rxn03243): decanoyl-CoA + acetyl-CoA <=> CoA + 3-oxododecanoyl-CoA [cytoplasm]. Genes: peg.2913 or peg.2312 or peg.3841
- Acetyl-CoA:acetyl-CoA C-acetyltransferase (rxn00178): acetoacetyl-CoA + CoA <=> 2 acetyl-CoA [cytoplasm]. Genes: peg.2913 or peg.2312 or peg.3841
- acetyl-CoA:propanoyl-CoA 2-C-acetyltransferase (rxn00676): acetyl-CoA + propanoyl-CoA <=> 2-methyl-3-oxobutanoyl-CoA + CoA [cytoplasm]. Genes: peg.2913 or peg.2312 or peg.3841
- Hexanoyl-CoA:acetyl-CoA C-acyltransferase (rxn03248): 3-oxooctanoyl-CoA + CoA <=> hexanoyl-CoA + acetyl-CoA [cytoplasm]. Genes: peg.2913 or peg.2312 or peg.3841
- Octanoyl-CoA:acetyl-CoA C-acyltransferase (rxn02680): octanoyl-CoA + acetyl-CoA <=> 3-oxodecanoyl-CoA + CoA [cytoplasm]. Genes: peg.2913 or peg.2312 or peg.3841
- Lauroyl-CoA:acetyl-CoA C-acyltransferase (rxn06510): dodecanoyl-CoA + acetyl-CoA <=> 3-oxotetradecanoyl-CoA + CoA [cytoplasm]. Genes: peg.2913 or peg.2312 or peg.3841
- myristoyl-CoA:acetylCoA C-myristoyltransferase (rxn02804): acetyl-CoA + tetradecanoyl-CoA <=> 3-oxohexadecanoyl-CoA + CoA [cytoplasm]. Genes: peg.2913 or peg.2312 or peg.3841
- succinyl-CoA:L-arginine N2-succinyltransferase (rxn00601): succinyl-CoA + L-arginine => CoA + N(2)-succinyl-L-arginine + H(+) [cytoplasm]. Genes: peg.1262
- acetyl-CoA:oxaloacetate C-acetyltransferase (thioester-hydrolysing) (rxn00256): acetyl-CoA + oxaloacetate + H2O => citrate + CoA + H(+) [cytoplasm]. Genes: peg.703
- propanoyl-CoA:oxaloacetate C-propanoyltransferase (thioester-hydrolysing, 1-carboxyethyl-forming) (rxn00679): propanoyl-CoA + oxaloacetate + H2O => (2R,3S)-2-methylcitrate(3-) + CoA + H(+) [cytoplasm]. Genes: peg.355
- Acetyl-CoA:maltose O-acetyltransferase (rxn01133): acetyl-CoA + D-maltose => CoA + Acetyl-maltose [cytoplasm]. Genes: peg.457
- acetyl-CoA:glyoxylate C-acetyltransferase (thioester-hydrolysing, carboxymethyl-forming) (rxn00330): acetyl-CoA + glyoxylate + H2O => CoA + (S)-malate + H(+) [cytoplasm]. Genes: peg.4021
- acetyl-CoA:L-glutamate N-acetyltransferase (rxn00192): acetyl-CoA + L-glutamate => CoA + N-acetyl-L-glutamate + H(+) [cytoplasm]. Genes: peg.2885
- 6-Carboxyhexanoyl-CoA:L-alanine C-carboxyhexanoyltransferase (decarboxylating) (rxn02297): L-alanine + H(+) + 6-carboxyhexanoyl-CoA => CoA + CO2 + (8S)-8-amino-7-oxononanoate [cytoplasm]. Genes: peg.761

Group: Transferases: acyltransferases (EC 2.3)
